Butanoate metabolism - Desulfobacca acetoxidans
KEGG pathway dao00650
Organism: Desulfobacca acetoxidans (Prokaryotes > Bacteria > Thermodesulfobacteriota > Desulfobacca)
Derived from the reference map by orthology, which does not show that the pathway is active here.
Only part of this genome's gene assignments is listed here.
Class: Metabolism > Carbohydrate metabolism

Reactions
- Succinate <=> Fumarate. Quinone + Succinate <=> Hydroquinone + Fumarate (R02164, EC 1.3.5.1). Catalysed by succinate dehydrogenase flavoprotein subunit: Desac_0860; succinate dehydrogenase iron-sulfur subunit: Desac_0861; succinate dehydrogenase subunit C: Desac_0859.
- Pyruvate => (S)-2-Acetolactate. (S)-2-Acetolactate + CO2 <=> 2 Pyruvate (R00226, EC 2.2.1.6). Catalysed by acetolactate synthase I/II/III large subunit: Desac_2532; acetolactate synthase I/III small subunit: Desac_2531.
- Pyruvate => Acetyl-CoA. 2 Reduced ferredoxin + Acetyl-CoA + CO2 + 2 H+ <=> 2 Oxidized ferredoxin + Pyruvate + CoA (R01196, EC 1.2.7.1, 1.2.7.11). Catalysed by pyruvate ferredoxin oxidoreductase alpha subunit: Desac_1354; pyruvate ferredoxin oxidoreductase beta subunit: Desac_1353; pyruvate ferredoxin oxidoreductase delta subunit: Desac_1355; pyruvate ferredoxin oxidoreductase gamma subunit: Desac_1356; 2-oxoglutarate/2-oxoacid ferredoxin oxidoreductase subunit alpha: Desac_1829, Desac_2166; 2-oxoglutarate/2-oxoacid ferredoxin oxidoreductase subunit beta: Desac_2167, Desac_2673; pyruvate-ferredoxin/flavodoxin oxidoreductase: Desac_0544.
